3-deoxy-D-manno-octulosonate biosynthesis in Pseudaestuariivita atlantica

Class: Carbohydrate biosynthesis. Proteins placed by automatic annotation (unreviewed entries).

Sub-pathway: 3-deoxy-D-manno-octulosonate from D-ribulose 5-phosphate
Step 2 of 3: 3-deoxy-8-phosphooctulonate synthase (EC 2.5.1.55). Genes: kdsA (ATO11_09590, A0A0L1JQ15)
  D-arabinose 5-phosphate + phosphoenolpyruvate + H2O = 3-deoxy-alpha-D-manno-2-octulosonate-8-phosphate + phosphate [RHEA:14053]
